A KEGG organism pathway
Organism: Halomonas cupida (Prokaryotes > Bacteria > other Gammaproteobacteria > Halomonas)
Genes are placed on KEGG's reference pathway by orthology. The organism may not use every step.

## Genes
secY (MRB56_01720): (GenBank) preprotein translocase subunit SecY [K03076]
secE (MRB56_01555): (GenBank) preprotein translocase subunit SecE [K03073]
secG (MRB56_01185): (GenBank) preprotein translocase subunit SecG [K03075]
secD (MRB56_19365): (GenBank) protein translocase subunit SecD [K03072]
secF (MRB56_19370): (GenBank) protein translocase subunit SecF [K03074]
yajC (MRB56_19360): (GenBank) preprotein translocase subunit YajC [K03210]
yidC (MRB56_24130): (GenBank) membrane protein insertase YidC [K03217]
secA (MRB56_14300): (GenBank) preprotein translocase subunit SecA [K03070; EC 7.4.2.8]
secB (MRB56_00180): (GenBank) protein-export chaperone SecB [K03071]
ffh (MRB56_20555): (GenBank) signal recognition particle protein [K03106; EC 3.6.5.4]
ffs (MRB56_14965): (GenBank) signal recognition particle sRNA small type [K01983]
ftsY (MRB56_02835): (GenBank) signal recognition particle-docking protein FtsY [K03110]
tatA (MRB56_03275): (GenBank) Sec-independent protein translocase subunit TatA [K03116]
tatB (MRB56_03270): (GenBank) Sec-independent protein translocase protein TatB [K03117]
tatC (MRB56_03265): (GenBank) twin-arginine translocase subunit TatC [K03118]
lepB (MRB56_13900): (GenBank) signal peptidase I [K03100; EC 3.4.21.89]
lspA (MRB56_02015): (GenBank) signal peptidase II [K03101; EC 3.4.23.36]
lspA (MRB56_02625): (GenBank) signal peptidase II [K03101; EC 3.4.23.36]
lspA (MRB56_22050): (GenBank) signal peptidase II [K03101; EC 3.4.23.36]

The pathway described above: Protein export - Halomonas cupida
KEGG pathway hck03060
Class: Genetic Information Processing > Folding, sorting and degradation
